Tyrosine metabolism - Parasphingorhabdus halotolerans
KEGG pathway phao00350
Organism: Parasphingorhabdus halotolerans (Prokaryotes > Bacteria > Alphaproteobacteria > Parasphingorhabdus)
The steps and any description are KEGG's general ones. This genome's genes are matched to them by orthology.
Class: Metabolism > Amino acid metabolism

[Tyrosine degradation, tyrosine => homogentisate (module M00044, partly present)]
(1) L-Tyrosine <=> 3-(4-Hydroxyphenyl)pyruvate. L-Tyrosine + 2-Oxoglutarate <=> 3-(4-Hydroxyphenyl)pyruvate + L-Glutamate (R00734, EC 2.6.1.1, 2.6.1.9). Catalysed by aspartate aminotransferase: HF685_06150; histidinol-phosphate aminotransferase: HF685_10815.
(2) 3-(4-Hydroxyphenyl)pyruvate => Homogentisate. 3-(4-Hydroxyphenyl)pyruvate + Oxygen <=> Homogentisate + CO2 (R02521, EC 1.13.11.27). Catalysed by 4-hydroxyphenylpyruvate dioxygenase: hppD (HF685_12265).
(3) Homogentisate => 4-Maleylacetoacetate. Reaction R02519. No gene is listed for this step.
(4) 4-Maleylacetoacetate <=> 4-Fumarylacetoacetate (R03181, EC 5.2.1.2). Catalysed by maleylacetoacetate isomerase: maiA (HF685_07025).
(5) 4-Fumarylacetoacetate => Acetoacetate + Fumarate. Acetoacetate + Fumarate <=> 4-Fumarylacetoacetate + H2O (R01364, EC 3.7.1.2). Catalysed by fumarylacetoacetate (FAA) hydrolase: HF685_12255.

[Further reactions]
3,4-Dihydroxyphenylethyleneglycol <=> 3,4-Dihydroxymandelaldehyde. 3,4-Dihydroxyphenylethyleneglycol + NAD+ <=> 3,4-Dihydroxymandelaldehyde + NADH + H+ (R04880, EC 1.1.1.1). Catalysed by S-(hydroxymethyl)glutathione dehydrogenase / alcohol dehydrogenase: HF685_05070, HF685_07805.
